Psychrobacter_glaciei_A18_bc62_testmultiplegenomes (TheMEMOLab/SalmonMicrobialGenomeAtlas_SMGA): Porphyrin and chlorophyll metabolism
Organism: Psychrobacter glaciei
20 reactions and 15 genes.
The model file names no subsystems; reactions are grouped by the subsystem or pathway that their identifiers have in BiGG, VMH, KEGG or MetaCyc, so a group may be only a fragment of its pathway.

1. 5 aminolevulinate hydro lyase adding 5 aminolevulinate and cyclizing porphobilinogen forming (R_rxn00029), EC 4.2.1.24
   2 5-Amino-4-oxopentanoate => 2 H2O + H+ + Porphobilinogen  (cytosol)
   Genes: Psychrobacter_glaciei_A18_bc62__testmultiplegenomes.RAST.CDS.1818 or Psychrobacter_glaciei_A18_bc62__testmultiplegenomes.RAST.CDS.1819

2. porphobilinogen 4 2 carboxyethyl 3 carboxymethylpyrrol 2 ylmethyltransferase hydrolysing (R_rxn00060), EC 2.5.1.61, 4.3.1.8
   H2O + 4 Porphobilinogen => 4 Ammonium + Hydroxymethylbilane  (cytosol)
   Genes: Psychrobacter_glaciei_A18_bc62__testmultiplegenomes.RAST.CDS.2596

3. Hydroxymethylbilane hydro lyasecyclizing (R_rxn02264), EC 4.2.1.75
   Hydroxymethylbilane <=> H2O + Uroporphyrinogen III  (cytosol)
   Genes: Psychrobacter_glaciei_A18_bc62__testmultiplegenomes.RAST.CDS.2595

4. Uroporphyrinogen III carboxy lyase (R_rxn02288), EC 4.1.1.37
   4 H+ + Uroporphyrinogen III => 4 CO2 + Coproporphyrinogen III  (cytosol)
   Genes: Psychrobacter_glaciei_A18_bc62__testmultiplegenomes.RAST.CDS.555

5. Coproporphyrinogen oxygen oxidoreductasedecarboxylating (R_rxn02303), EC 1.3.3.3
   2 H+ + O2 + Coproporphyrinogen III => 2 H2O + 2 CO2 + Protoporphyrinogen IX  (cytosol)
   Genes: Psychrobacter_glaciei_A18_bc62__testmultiplegenomes.RAST.CDS.2391

6. coproporphyrinogen III S adenosyl L methionine oxidoreductasedecarboxylating (R_rxn04704), EC 1.3.98.3, 1.3.99.22
   2 S-Adenosyl-L-methionine + Coproporphyrinogen III => 2 CO2 + 2 L-Methionine + Protoporphyrinogen IX + 2 5'-Deoxyadenosine  (cytosol)
   Genes: Psychrobacter_glaciei_A18_bc62__testmultiplegenomes.RAST.CDS.2773

7. ATP cobIalamin Co beta adenosyltransferase (R_rxn01084), EC 2.5.1.17
   ATP + Cob(I)alamin => Inorganic triphosphate + Adenosylcobalamin  (cytosol)
   Genes: Psychrobacter_glaciei_A18_bc62__testmultiplegenomes.RAST.CDS.1476 or Psychrobacter_glaciei_A18_bc62__testmultiplegenomes.RAST.CDS.1612

8. S 4 Amino 5 oxopentanoate 4 5 aminomutase (R_rxn01629), EC 5.4.3.8
   5-Amino-4-oxopentanoate <=> L-Glutamate 1-semialdehyde  (cytosol)
   Genes: Psychrobacter_glaciei_A18_bc62__testmultiplegenomes.RAST.CDS.2501

9. S Adenosyl L methionine uroporphyrin III C methyltransferase (R_rxn02056), EC 4.99.1.4
   2 H+ + Siroheme <=> Fe2+ + Sirohydrochlorin  (cytosol)
   Genes: Psychrobacter_glaciei_A18_bc62__testmultiplegenomes.RAST.CDS.1060

10. FeII oxygen oxidoreductase (R_rxn00056), EC 1.16.3.1
   4 H+ + O2 + 4 Fe2+ => 2 H2O + 4 Iron (Fe3+)  (cytosol)
   Genes: Psychrobacter_glaciei_A18_bc62__testmultiplegenomes.RAST.CDS.1075 or Psychrobacter_glaciei_A18_bc62__testmultiplegenomes.RAST.CDS.1074

11. protoheme ferro lyase protoporphyrin forming (R_rxn00224), EC 4.99.1.1
   Fe2+ + Protoporphyrin <=> 2 H+ + Protoheme  (cytosol)
   Genes: Psychrobacter_glaciei_A18_bc62__testmultiplegenomes.RAST.CDS.2182

12. S Adenosyl L methionine uroporphyrin III C methyltransferase (R_rxn02774), EC 1.3.1.76
   Nicotinamide adenine dinucleotide + Dihydrosirohydrochlorin <=> 2 H+ + Nicotinamide adenine dinucleotide - reduced + Sirohydrochlorin  (cytosol)
   Genes: Psychrobacter_glaciei_A18_bc62__testmultiplegenomes.RAST.CDS.1060

13. Nicotinate nucleotide dimethylbenzimidazole phospho D ribosyltransferase (R_rxn02897), EC 2.4.2.21
   Nicotinate D-ribonucleotide + 5,6-Dimethylbenzimidazole => H+ + Nicotinate + N1-(5-Phospho-alpha-D-ribosyl)-5,6-dimethylbenzimidazole  (cytosol)
   Genes: unknown gene

14. R04594 (R_rxn03150), EC 3.1.3.73
   H2O + N1-(5-Phospho-alpha-D-ribosyl)-5,6-dimethylbenzimidazole => Phosphate + N1-(alpha-D-ribosyl)-5,6-dimethylbenzimidazole  (cytosol)
   Genes: Psychrobacter_glaciei_A18_bc62__testmultiplegenomes.RAST.CDS.1548

15. R05223 (R_rxn03538), EC 2.7.8.26
   N1-(alpha-D-ribosyl)-5,6-dimethylbenzimidazole + Adenosine-GDP-cobinamide => H+ + GMP + Adenosylcobalamin  (cytosol)
   Genes: unknown gene

16. Uroporphyrinogen I carboxy lyase (R_rxn03384), EC 4.1.1.37
   4 H+ + Uroporphyrinogen I(8-) => 4 CO2 + Coproporphyrinogen I  (cytosol)
   Genes: Psychrobacter_glaciei_A18_bc62__testmultiplegenomes.RAST.CDS.555

17. ATP cobIyrinic acid a c diamide Cobeta adenosyltransferase (R_rxn03535), EC 2.5.1.17
   ATP + H+ + Cob(I)yrinate a,c diamide => Inorganic triphosphate + Adenosyl cobyrinate diamide  (cytosol)
   Genes: Psychrobacter_glaciei_A18_bc62__testmultiplegenomes.RAST.CDS.1476 or Psychrobacter_glaciei_A18_bc62__testmultiplegenomes.RAST.CDS.1612

18. ATP cobinamide Cobeta adenosyltransferase (R_rxn05029), EC 2.5.1.17
   ATP + H+ + Cobinamide => Inorganic triphosphate + Adenosyl cobinamide  (cytosol)
   Genes: Psychrobacter_glaciei_A18_bc62__testmultiplegenomes.RAST.CDS.1476 or Psychrobacter_glaciei_A18_bc62__testmultiplegenomes.RAST.CDS.1612

19. R05221 (R_rxn03536), EC 2.7.1.156
   ATP + Adenosyl cobinamide => H+ + ADP + Adenosyl cobinamide phosphate  (cytosol)
   Genes: unknown gene

20. R05222 (R_rxn03537), EC 2.7.7.62
   GTP + Adenosyl cobinamide phosphate => H+ + Diphosphate + Adenosine-GDP-cobinamide  (cytosol)
   Genes: unknown gene